MapMan bin: Vesicle trafficking > post-Golgi trafficking > clathrin coated vesicle (CCV) machinery > clathrin triskelion structure > heavy chain
Species: Marchantia polymorpha
Database: MapMan bin assignment (PLAZA 5.0)
Identifier: 22.3.1.1.1
Parent bin: Vesicle trafficking > post-Golgi trafficking > clathrin coated vesicle (CCV) machinery > clathrin triskelion structure

Genes assigned to this bin (1):
- Mapoly0045s0097
